Organism: Petunia axillaris
Source: MapMan bin assignment (PLAZA 5.0)

Genes assigned to this bin (1):
- Peaxi162Scf00088g00017

MapMan bin: Photosynthesis > photophosphorylation > chlororespiration > NADH dehydrogenase-like (NDH) complex > assembly and maintenance > assembly factor (CRR6)
Identifier: 1.1.8.1.6.5
Parent bin: Photosynthesis > photophosphorylation > chlororespiration > NADH dehydrogenase-like (NDH) complex > assembly and maintenance
